A KEGG organism pathway
Organism: Sulfitobacter mediterraneus (Prokaryotes > Bacteria > Alphaproteobacteria > Sulfitobacter)
The steps and any description are KEGG's general ones. This genome's genes are matched to them by orthology.

Reaction sequence 1:
1) Acetyl-CoA => Acetoacetyl-CoA. 2 Acetyl-CoA <=> CoA + Acetoacetyl-CoA (R00238, EC 2.3.1.9). Catalysed by acetyl-CoA C-acetyltransferase: JNX03_09310, JNX03_09785, JNX03_11625, JNX03_13965, JNX03_14870.
2) Acetoacetyl-CoA => (R)-3-Hydroxybutanoyl-CoA. (R)-3-Hydroxybutanoyl-CoA + NADP+ <=> Acetoacetyl-CoA + NADPH + H+ (R01977, EC 1.1.1.36). Catalysed by acetoacetyl-CoA reductase: phbB (JNX03_09790).
3) (R)-3-Hydroxybutanoyl-CoA => Crotonoyl-CoA. (R)-3-Hydroxybutanoyl-CoA <=> Crotonoyl-CoA + H2O (R03027, EC 4.2.1.55). Catalysed by 3-hydroxybutyryl-CoA dehydratase: JNX03_09645.
4) Crotonoyl-CoA => (2S)-Ethylmalonyl-CoA. (2S)-Ethylmalonyl-CoA + NADP+ <=> Crotonoyl-CoA + CO2 + NADPH + H+ (R09291, EC 1.3.1.85). Catalysed by crotonyl-CoA carboxylase/reductase: ccrA (JNX03_18140).
5) (2S)-Ethylmalonyl-CoA <=> (2R)-Ethylmalonyl-CoA (R09979, EC 5.1.99.1). Catalysed by methylmalonyl-CoA/ethylmalonyl-CoA epimerase: mce (JNX03_15350).
6) (2R)-Ethylmalonyl-CoA <=> (2S)-Methylsuccinyl-CoA (R09292, EC 5.4.99.63). Catalysed by ethylmalonyl-CoA mutase: JNX03_18130.
7) (2S)-Methylsuccinyl-CoA => 2-Methylfumaryl-CoA. (2S)-Methylsuccinyl-CoA + Electron-transferring flavoprotein <=> 2-Methylfumaryl-CoA + Reduced electron-transferring flavoprotein (R09293, EC 1.3.8.12). Catalysed by (2S)-methylsuccinyl-CoA dehydrogenase: JNX03_10970.
8) 2-Methylfumaryl-CoA => L-erythro-3-Methylmalyl-CoA. L-erythro-3-Methylmalyl-CoA <=> 2-Methylfumaryl-CoA + H2O (R05076, EC 4.2.1.148). Catalysed by 2-methylfumaryl-CoA hydratase: JNX03_18035.
9) L-erythro-3-Methylmalyl-CoA => Propanoyl-CoA + Glyoxylate. Propanoyl-CoA + Glyoxylate <=> L-erythro-3-Methylmalyl-CoA (R00934, EC 4.1.3.24). Catalysed by malyl-CoA/(S)-citramalyl-CoA lyase: JNX03_11790.
10) Glyoxylate <=> L-Malyl-CoA. L-Malyl-CoA <=> Acetyl-CoA + Glyoxylate (R00473, EC 4.1.3.24). Catalysed by malyl-CoA/(S)-citramalyl-CoA lyase: JNX03_11790.
11) L-Malyl-CoA => (S)-Malate. L-Malyl-CoA + H2O <=> (S)-Malate + CoA (R10612, EC 3.1.2.30). Catalysed by (3S)-malyl-CoA thioesterase: JNX03_18050.
12) From the product of step 9: Propanoyl-CoA => (S)-Methylmalonyl-CoA. ATP + Propanoyl-CoA + HCO3- <=> ADP + Orthophosphate + (S)-Methylmalonyl-CoA (R01859, EC 6.4.1.3). Catalysed by propionyl-CoA carboxylase alpha subunit: JNX03_07770; propionyl-CoA carboxylase beta subunit: JNX03_07805.
13) (S)-Methylmalonyl-CoA => (R)-Methylmalonyl-CoA. (R)-Methylmalonyl-CoA <=> (S)-Methylmalonyl-CoA (R02765, EC 5.1.99.1). Catalysed by methylmalonyl-CoA/ethylmalonyl-CoA epimerase: mce.
14) (R)-Methylmalonyl-CoA <=> Succinyl-CoA (R00833, EC 5.4.99.2). Catalysed by methylmalonyl-CoA mutase: scpA (JNX03_07750).

Reaction sequence 2 (genes listed for only part of it):
1) Oxaloacetate + Acetyl-CoA <=> Citrate. Citrate + CoA <=> Acetyl-CoA + H2O + Oxaloacetate (R00351, EC 2.3.3.1). Catalysed by citrate synthase: gltA (JNX03_05815).
2) Citrate <=> cis-Aconitate. Citrate <=> cis-Aconitate + H2O (R01325, EC 4.2.1.3). Catalysed by aconitate hydratase A / 2-methylisocitrate dehydratase: acnA (JNX03_01990).
3) cis-Aconitate <=> Isocitrate. Isocitrate <=> cis-Aconitate + H2O (R01900, EC 4.2.1.3). Catalysed by aconitate hydratase A / 2-methylisocitrate dehydratase: acnA.
4) Isocitrate => Oxalosuccinate. Isocitrate + NADP+ <=> Oxalosuccinate + NADPH + H+ (R01899, EC 1.1.1.42). Catalysed by isocitrate dehydrogenase: JNX03_04415, JNX03_08875.
5) Oxalosuccinate => 2-Oxoglutarate. Oxalosuccinate <=> 2-Oxoglutarate + CO2 (R00268, EC 1.1.1.42). Catalysed by isocitrate dehydrogenase: JNX03_04415, JNX03_08875.
6) 2-Oxoglutarate => L-Glutamate. L-Glutamate + NADP+ + H2O <=> 2-Oxoglutarate + Ammonia + NADPH + H+ (R00248, EC 1.4.1.3). Catalysed by glutamate dehydrogenase (NAD(P)+): JNX03_01230.
7) L-Glutamate => L-threo-3-Methylaspartate. Reaction R00262. No gene is listed for this step.
8) L-threo-3-Methylaspartate => Mesaconate. Reaction R03696. No gene is listed for this step.
9) Mesaconate => 2-Methylfumaryl-CoA. Reaction R10904. No gene is listed for this step.
10) 2-Methylfumaryl-CoA => L-erythro-3-Methylmalyl-CoA. Reaction R05076 (JNX03_18035), as in step 8 of reaction sequence 1.
11) L-erythro-3-Methylmalyl-CoA => Glyoxylate. Reaction R00934 (JNX03_11790), as in step 9 of reaction sequence 1.
12) Glyoxylate + Acetyl-CoA <=> L-Malyl-CoA. Reaction R00473 (JNX03_11790), as in step 10 of reaction sequence 1.
13) L-Malyl-CoA => (S)-Malate. Reaction R10612 (JNX03_18050), as in step 11 of reaction sequence 1.
14) (S)-Malate <=> Oxaloacetate. (S)-Malate + NAD+ <=> Oxaloacetate + NADH + H+ (R00342, EC 1.1.1.37). Catalysed by malate dehydrogenase: mdh (JNX03_18070).

Further reactions:
  2-Phosphoglycolate => Glycolate. 2-Phosphoglycolate + H2O <=> Glycolate + Orthophosphate (R01334, EC 3.1.3.18). Catalysed by phosphoglycolate phosphatase: JNX03_06300, JNX03_07280, JNX03_10525.
  Glycolate + Oxygen <=> Glyoxylate + Hydrogen peroxide (R00475, EC 1.1.3.15). Catalysed by glycolate dehydrogenase FAD-linked subunit: JNX03_12295; glycolate dehydrogenase FAD-binding subunit: JNX03_12290; glycolate dehydrogenase iron-sulfur subunit: glcF (JNX03_12285).
  Glyoxylate + L-Glutamate => 2-Oxoglutarate + Glycine. Glycine + 2-Oxoglutarate <=> Glyoxylate + L-Glutamate (R00372, EC 2.6.1.44). Catalysed by alanine-glyoxylate transaminase / serine-glyoxylate transaminase / serine-pyruvate transaminase: JNX03_00875.
  Glyoxylate => Glycine. L-Alanine + Glyoxylate <=> Pyruvate + Glycine (R00369, EC 2.6.1.44). Catalysed by alanine-glyoxylate transaminase / serine-glyoxylate transaminase / serine-pyruvate transaminase: JNX03_00875.
  Glycine => L-Serine. 5,10-Methylenetetrahydrofolate + Glycine + H2O <=> Tetrahydrofolate + L-Serine (R00945, EC 2.1.2.1). Catalysed by glycine hydroxymethyltransferase: JNX03_04775, JNX03_09405.
  L-Serine + Glyoxylate <=> Hydroxypyruvate + Glycine (R00588, EC 2.6.1.45). Catalysed by alanine-glyoxylate transaminase / serine-glyoxylate transaminase / serine-pyruvate transaminase: JNX03_00875.
  Hydroxypyruvate => D-Glycerate. D-Glycerate + NAD+ <=> Hydroxypyruvate + NADH + H+ (R01388, EC 1.1.1.26, 1.1.1.81). Catalysed by glyoxylate reductase: JNX03_17675; glyoxylate/hydroxypyruvate reductase: JNX03_15475.
  Hydroxypyruvate => D-Glycerate. D-Glycerate + NADP+ <=> Hydroxypyruvate + NADPH + H+ (R01392, EC 1.1.1.79, 1.1.1.81). Catalysed by glyoxylate/hydroxypyruvate reductase: JNX03_15475.
  Glycine => Ammonia. Glycine + Tetrahydrofolate + NAD+ <=> 5,10-Methylenetetrahydrofolate + Ammonia + CO2 + NADH + H+ (R01221, EC 1.4.1.27). Catalysed by glycine cleavage system P protein (glycine dehydrogenase): gcvP (JNX03_15605); dihydrolipoyl dehydrogenase: lpdA (JNX03_03045), lpdA (JNX03_17985); glycine cleavage system T protein (aminomethyltransferase): gcvT (JNX03_15595); glycine cleavage system H protein: gcvH (JNX03_15600).
  (S)-Malate <=> Glyoxylate. (S)-Malate + CoA <=> Acetyl-CoA + H2O + Glyoxylate (R00472, EC 2.3.3.9). Catalysed by malate synthase: JNX03_06425.
  Formate <=> CO2. Formate + NAD+ <=> H+ + CO2 + NADH (R00519, EC 1.17.1.9). Catalysed by formate dehydrogenase major subunit: JNX03_10250, fdhF (JNX03_15120); formate dehydrogenase iron-sulfur subunit: JNX03_10245; formate dehydrogenase subunit gamma: JNX03_10240; formate dehydrogenase beta subunit: JNX03_06910.
  Glycolate <=> Glyoxylate. Glycolate + NADP+ <=> Glyoxylate + NADPH + H+ (R00465, EC 1.1.1.79). Catalysed by glyoxylate/hydroxypyruvate reductase: JNX03_15475.
  Glycolate => Glyoxylate. Glycolate + Acceptor <=> Glyoxylate + Reduced acceptor (R00476, EC 1.1.99.14). Catalysed by glycolate dehydrogenase FAD-linked subunit: JNX03_12295; glycolate dehydrogenase FAD-binding subunit: JNX03_12290; glycolate dehydrogenase iron-sulfur subunit: glcF.
  Glycolate <=> Glyoxylate. Glycolate + NAD+ <=> Glyoxylate + NADH + H+ (R00717, EC 1.1.1.26). Catalysed by glyoxylate reductase: JNX03_17675.
  L-Glutamate => L-Glutamine. ATP + L-Glutamate + Ammonia <=> ADP + Orthophosphate + L-Glutamine (R00253, EC 6.3.1.2). Catalysed by glutamine synthetase: glnA (JNX03_02080), JNX03_02245, JNX03_07405, JNX03_07415, JNX03_16665.
  D-Glycerate => 2-Phospho-D-glycerate. D-Glycerate + ATP <=> 2-Phospho-D-glycerate + ADP (R08572, EC 2.7.1.165). Catalysed by glycerate 2-kinase: JNX03_08570, JNX03_16490.
  Acetate => Acetyl-CoA. ATP + Acetate + CoA <=> AMP + Diphosphate + Acetyl-CoA (R00235, EC 6.2.1.1). Catalysed by acetyl-CoA synthetase: acs (JNX03_01770), JNX03_06270, acs (JNX03_17135).
  4-Hydroxy-2-oxoglutarate <=> Pyruvate + Glyoxylate (R00470, EC 4.1.3.42). Catalysed by 2-dehydro-3-deoxyphosphogluconate aldolase / (4S)-4-hydroxy-2-oxoglutarate aldolase: eda (JNX03_01740).
  N-Formylderivatives => Formate. N-Formyl-L-glutamate + H2O <=> Formate + L-Glutamate (R00525, EC 3.5.1.68). Catalysed by N-formylglutamate deformylase: hutG (JNX03_00535).

This pathway is Glyoxylate and dicarboxylate metabolism - Sulfitobacter mediterraneus.
KEGG pathway smed00630
Class: Metabolism > Carbohydrate metabolism

Modules complete in this genome:
  Ethylmalonyl pathway (M00373)
  Propanoyl-CoA metabolism, propanoyl-CoA => succinyl-CoA (M00741)
  Glycine cleavage system (M00621)
